Organism: Durio zibethinus
Source: MapMan bin assignment (PLAZA 5.0)

MnmA pathway (2):
Duzib150G1137, Duzib168G2040

GTPase (1):
Duzib041G0650

MapMan bin: RNA processing > organelle machinery > RNA modification > tRNA modification
Identifier: 16.11.3.1
Parent bin: RNA processing > organelle machinery > RNA modification
Child terms with annotated genes: RNA processing > organelle machinery > RNA modification > tRNA modification > MnmA pathway (2); RNA processing > organelle machinery > RNA modification > tRNA modification > GTPase (TrmE) (1)
